A KEGG organism pathway
Organism: Hippoglossus stenolepis (Pacific halibut) (Eukaryotes > Animals > Fishes > other Teleostei)
The steps and any description are KEGG's general ones. This genome's genes are matched to them by orthology.

## Reactions
L-Tyrosine => L-Tyrosyl-tRNA(Tyr). ATP + L-Tyrosine + tRNA(Tyr) <=> AMP + Diphosphate + L-Tyrosyl-tRNA(Tyr) (R02918, EC 6.1.1.1). Catalysed by tyrosyl-tRNA synthetase: yars2 (118109390), yars1 (118124763).
L-Alanine => L-Alanyl-tRNA. ATP + L-Alanine + tRNA(Ala) <=> AMP + Diphosphate + L-Alanyl-tRNA (R03038, EC 6.1.1.7). Catalysed by alanyl-tRNA synthetase: aars1 (118110085), aars2 (118119495).
L-Arginine => L-Arginyl-tRNA(Arg). ATP + L-Arginine + tRNA(Arg) <=> AMP + Diphosphate + L-Arginyl-tRNA(Arg) (R03646, EC 6.1.1.19). Catalysed by arginyl-tRNA synthetase: rars2 (118099385), rars1 (118122430).
L-Asparagine => L-Asparaginyl-tRNA(Asn). ATP + L-Asparagine + tRNA(Asn) <=> AMP + Diphosphate + L-Asparaginyl-tRNA(Asn) (R03648, EC 6.1.1.22). Catalysed by asparaginyl-tRNA synthetase: nars2 (118106439), nars1 (118126001).
L-Asparaginyl-tRNA(Asn) => L-Aspartyl-tRNA(Asn). L-Asparaginyl-tRNA(Asn) + L-Glutamate + Orthophosphate + ADP <=> L-Aspartyl-tRNA(Asn) + L-Glutamine + ATP + H2O (R04212, EC 6.3.5.6). Catalysed by aspartyl-tRNA(Asn)/glutamyl-tRNA(Gln) amidotransferase subunit A: qrsl1 (118116168); aspartyl-tRNA(Asn)/glutamyl-tRNA(Gln) amidotransferase subunit B: gatb (118125478); aspartyl-tRNA(Asn)/glutamyl-tRNA(Gln) amidotransferase subunit C: 118115057, 118115061, 118115195, 124852382.
L-Cysteine => L-Cysteinyl-tRNA(Cys). ATP + L-Cysteine + tRNA(Cys) <=> AMP + Diphosphate + L-Cysteinyl-tRNA(Cys) (R03650, EC 6.1.1.16). Catalysed by cysteinyl-tRNA synthetase: cars2 (118103424), cars1 (118107678).
L-Glutamine => Glutaminyl-tRNA. ATP + L-Glutamine + tRNA(Gln) <=> AMP + Diphosphate + Glutaminyl-tRNA (R03652, EC 6.1.1.18). Catalysed by glutaminyl-tRNA synthetase: qars1 (118110692).
Glutaminyl-tRNA => L-Glutamyl-tRNA(Gln). Glutaminyl-tRNA + L-Glutamate + Orthophosphate + ADP <=> L-Glutamyl-tRNA(Gln) + L-Glutamine + ATP + H2O (R03905, EC 6.3.5.7). Catalysed by aspartyl-tRNA(Asn)/glutamyl-tRNA(Gln) amidotransferase subunit A: qrsl1; aspartyl-tRNA(Asn)/glutamyl-tRNA(Gln) amidotransferase subunit B: gatb; aspartyl-tRNA(Asn)/glutamyl-tRNA(Gln) amidotransferase subunit C: 118115057, 118115061, 118115195, 124852382.
Glycine => Glycyl-tRNA(Gly). ATP + Glycine + tRNA(Gly) <=> AMP + Diphosphate + Glycyl-tRNA(Gly) (R03654, EC 6.1.1.14). Catalysed by glycyl-tRNA synthetase: 118098571, 118098573.
L-Histidine => L-Histidyl-tRNA(His). ATP + L-Histidine + tRNA(His) <=> AMP + Diphosphate + L-Histidyl-tRNA(His) (R03655, EC 6.1.1.21). Catalysed by histidyl-tRNA synthetase: hars (118112153).
L-Isoleucine => L-Isoleucyl-tRNA(Ile). ATP + L-Isoleucine + tRNA(Ile) <=> AMP + Diphosphate + L-Isoleucyl-tRNA(Ile) (R03656, EC 6.1.1.5). Catalysed by isoleucyl-tRNA synthetase: iars1 (118104692), iars2 (118116214).
L-Leucine => L-Leucyl-tRNA. ATP + L-Leucine + tRNA(Leu) <=> AMP + Diphosphate + L-Leucyl-tRNA (R03657, EC 6.1.1.4). Catalysed by leucyl-tRNA synthetase: lars2 (118114060), 118121867.
L-Lysine => L-Lysyl-tRNA. ATP + L-Lysine + tRNA(Lys) <=> AMP + Diphosphate + L-Lysyl-tRNA (R03658, EC 6.1.1.6). Catalysed by lysyl-tRNA synthetase, class II: kars1 (118110968).
L-Methionine => L-Methionyl-tRNA. ATP + L-Methionine + tRNA(Met) <=> AMP + Diphosphate + L-Methionyl-tRNA (R03659, EC 6.1.1.10). Catalysed by methionyl-tRNA synthetase: mars1 (118103692), mars2 (118112193).
L-Methionyl-tRNA + 10-Formyltetrahydrofolate <=> Tetrahydrofolate + N-Formylmethionyl-tRNA (R03940, EC 2.1.2.9). Catalysed by methionyl-tRNA formyltransferase: mtfmt (118113982).
L-Phenylalanine => L-Phenylalanyl-tRNA(Phe). ATP + L-Phenylalanine + tRNA(Phe) <=> AMP + Diphosphate + L-Phenylalanyl-tRNA(Phe) (R03660, EC 6.1.1.20). Catalysed by phenylalanyl-tRNA synthetase alpha chain: fars2 (118098513), farsa (118123933); phenylalanyl-tRNA synthetase beta chain: farsb (118106308).
L-Proline => L-Prolyl-tRNA(Pro). ATP + L-Proline + tRNA(Pro) <=> AMP + Diphosphate + L-Prolyl-tRNA(Pro) (R03661, EC 6.1.1.15). Catalysed by prolyl-tRNA synthetase: pars2 (118121486); bifunctional glutamyl/prolyl-tRNA synthetase: eprs1 (118125089).
L-Serine => L-Seryl-tRNA(Ser). ATP + L-Serine + tRNA(Ser) <=> AMP + Diphosphate + L-Seryl-tRNA(Ser) (R03662, EC 6.1.1.11). Catalysed by seryl-tRNA synthetase: sars2 (118106231), sars1 (118110803).
L-Threonine => L-Threonyl-tRNA(Thr). ATP + L-Threonine + tRNA(Thr) <=> AMP + Diphosphate + L-Threonyl-tRNA(Thr) (R03663, EC 6.1.1.3). Catalysed by threonyl-tRNA synthetase: tars3 (118105772), tars2 (118114005), tars1 (124852428).
L-Tryptophan => L-Tryptophanyl-tRNA(Trp). ATP + L-Tryptophan + tRNA(Trp) <=> AMP + Diphosphate + L-Tryptophanyl-tRNA(Trp) (R03664, EC 6.1.1.2). Catalysed by tryptophanyl-tRNA synthetase: wars1 (118116852), wars2 (118120476).
L-Valine => L-Valyl-tRNA(Val). ATP + L-Valine + tRNA(Val) <=> AMP + Diphosphate + L-Valyl-tRNA(Val) (R03665, EC 6.1.1.9). Catalysed by valyl-tRNA synthetase: vars1 (118113158), vars2 (118124426).
L-Aspartate => L-Aspartyl-tRNA(Asp). tRNA(Asp) + L-Aspartate + ATP <=> L-Aspartyl-tRNA(Asp) + Diphosphate + AMP (R05577, EC 6.1.1.12). Catalysed by aspartyl-tRNA synthetase: dars2 (118118245); aspartyl-tRNA synthetase: dars1 (118119851).
L-Glutamate => L-Glutamyl-tRNA(Glu). tRNA(Glu) + L-Glutamate + ATP <=> L-Glutamyl-tRNA(Glu) + Diphosphate + AMP (R05578, EC 6.1.1.17). Catalysed by glutamyl-tRNA synthetase: ears2 (118100516); bifunctional glutamyl/prolyl-tRNA synthetase: eprs1.
L-Serine => L-Seryl-tRNA(Sec). ATP + L-Serine + tRNA(Sec) <=> AMP + Diphosphate + L-Seryl-tRNA(Sec) (R08218, EC 6.1.1.11). Catalysed by seryl-tRNA synthetase: sars2, sars1.
L-Seryl-tRNA(Sec) => O-Phosphoseryl-tRNA(Sec). L-Seryl-tRNA(Sec) + ATP <=> O-Phosphoseryl-tRNA(Sec) + ADP (R08223, EC 2.7.1.164). Catalysed by O-phosphoseryl-tRNA(Sec) kinase: pstk (118100964).
O-Phosphoseryl-tRNA(Sec) => L-Selenocysteinyl-tRNA(Sec). O-Phosphoseryl-tRNA(Sec) + Selenophosphoric acid + H2O <=> L-Selenocysteinyl-tRNA(Sec) + 2 Orthophosphate (R08224, EC 2.9.1.2). Catalysed by O-phospho-L-seryl-tRNASec:L-selenocysteinyl-tRNA synthase: sepsecs (118102583).

## Other genes on the map
tRNA-Ala (5405806): tRNA Ala [K14218]
tRNA-Arg (5405771): tRNA Arg [K14219]
tRNA-Asn (5405805): tRNA Asn [K14220]
tRNA-Asp (5405778): tRNA Asp [K14221]
tRNA-Cys (5405798): tRNA Cys [K14222]
tRNA-Gln (5405802): tRNA Gln [K14223]
tRNA-Glu (5405804): tRNA Glu [K14224]
tRNA-Gly (5405775): tRNA Gly [K14225]
tRNA-His (5405796): tRNA His [K14226]
tRNA-Ile (5405776): tRNA Ile [K14227]
tRNA-Leu (5405787): tRNA Leu [K14228]
tRNA-Lys (5405800): tRNA Lys [K14229]
tRNA-Met (5405785): tRNA Met [K14230]
tRNA-Phe (5405780): tRNA Phe [K14231]
tRNA-Pro (5405794): tRNA Pro [K14232]
tRNA-Ser (5405791): tRNA Ser [K14233]
tRNA-Trp (5405793): tRNA Trp [K14235]
tRNA-Tyr (5405784): tRNA Tyr [K14236]

The pathway described above: Aminoacyl-tRNA biosynthesis - Hippoglossus stenolepis (Pacific halibut)
KEGG pathway hsp00970
Class: Genetic Information Processing > Translation
